MapMan bin: Carbohydrate metabolism > starch metabolism > degradation > hydrolysis and phosphorolysis > starch-debranching activities
Species: Lolium perenne
Database: MapMan bin assignment (PLAZA 5.0)
Identifier: 3.2.3.3.2
Parent bin: Carbohydrate metabolism > starch metabolism > degradation > hydrolysis and phosphorolysis
Child terms with annotated genes: Carbohydrate metabolism > starch metabolism > degradation > hydrolysis and phosphorolysis > starch-debranching activities > isoamylase (ISA3) (1); Carbohydrate metabolism > starch metabolism > degradation > hydrolysis and phosphorolysis > starch-debranching activities > pullulanase (PU1) (1)

Carbohydrate metabolism > starch metabolism > degradation > hydrolysis and phosphorolysis > starch-debranching activities > isoamylase (ISA3) (1):
- V3.Lp_chr5_0G14782

Carbohydrate metabolism > starch metabolism > degradation > hydrolysis and phosphorolysis > starch-debranching activities > pullulanase (PU1) (1):
V3.Lp_chr6_0G1212
